GDNF
Organism: Callithrix jacchus

Receptors in cell-cell communication lists:
1. GFRA1: listed by ConnectomeDB2025; inferred from the human pair; PMID 9482105, 9883723
2. GFRA2: listed by ConnectomeDB2025; inferred from the human pair; PMID 9407096
3. NCAM1: listed by ConnectomeDB2025; inferred from the human pair; PMID 12837245
4. RET: listed by ConnectomeDB2025; inferred from the human pair; PMID 14514671, 8674117, 9182803
5. SDC3: listed by ConnectomeDB2025; inferred from the human pair; PMID 21200028